Organism: Spirodela polyrhiza
Source: MapMan bin assignment (MapMan store resource 545)

Genes assigned to this bin (1):
- spipo6g0067600

MapMan bin: Protein translocation > mitochondrion > inner mitochondrion membrane TIM22 insertion system > component Tim9
Identifier: 23.2.4.3
Parent bin: Protein translocation > mitochondrion > inner mitochondrion membrane TIM22 insertion system
